Subunit: ATRIP
Organism: Homo sapiens

Predicted complexes listed under this subunit:
- ST6GAL1, ARFGEF3, B3GNT8, ATRIP [hu.MAP3]